Prephenate biosynthesis in Fonsecaea multimorphosa CBS 102226

Class: Metabolic intermediate biosynthesis. Proteins placed by automatic annotation (unreviewed entries).

Sub-pathway: prephenate from chorismate
Step 1 of 1: chorismate mutase (EC 5.4.99.5). Genes: Z520_02007 (A0A0D2KYG7)
  chorismate = prephenate [RHEA:13897]
